L-proline biosynthesis in Nocardioides seonyuensis

Class: Amino-acid biosynthesis. Proteins placed by automatic annotation (unreviewed entries).

Sub-pathway: L-glutamate 5-semialdehyde from L-glutamate
Step 1 of 2: glutamate 5-kinase (EC 2.7.2.11). Genes: proB (EXE58_01600, A0A4V1BLW5)
  L-glutamate + ATP = L-glutamyl 5-phosphate + ADP [RHEA:14877]
Step 2 of 2: glutamate-5-semialdehyde dehydrogenase (EC 1.2.1.41). Genes: proA (EXE58_14520, A0A4P7IJT9)
  L-glutamate 5-semialdehyde + phosphate + NADP(+) = L-glutamyl 5-phosphate + NADPH + H(+) [RHEA:19541]

Sub-pathway: L-proline from L-glutamate 5-semialdehyde
Step 1 of 1: pyrroline-5-carboxylate reductase (EC 1.5.1.2). Genes: proC (EXE58_05345, A0A4P7ICV5)
  L-proline + NAD(+) = (S)-1-pyrroline-5-carboxylate + NADH + 2 H(+) [RHEA:14105]
  L-proline + NADP(+) = (S)-1-pyrroline-5-carboxylate + NADPH + 2 H(+) [RHEA:14109]
